Organism: Alteromonas profundi. Proteins placed by automatic annotation (unreviewed entries).

Sub-pathway: adenosylcobalamin from cob(II)yrinate a,c-diamide
Step 2 of 7: corrinoid adenosyltransferase (EC 2.5.1.17). Genes: GTH32_02030 (A0A7X5LJ82)
  2 cob(II)yrinate a,c diamide + reduced [electron-transfer flavoprotein] + 2 ATP = 2 adenosylcob(III)yrinate a,c-diamide + 2 triphosphate + oxidized [electron-transfer flavoprotein] + 3 H(+) [RHEA:11528]
  2 cob(II)alamin + reduced [electron-transfer flavoprotein] + 2 ATP = 2 adenosylcob(III)alamin + 2 triphosphate + oxidized [electron-transfer flavoprotein] + 3 H(+) [RHEA:28671]

Sub-pathway: precorrin-2 from uroporphyrinogen III
Step 1 of 1: uroporphyrinogen-III C-methyltransferase (EC 2.1.1.107); precorrin-2 dehydrogenase (EC 1.3.1.76); sirohydrochlorin ferrochelatase (EC 4.99.1.4). Genes: cobA (GTH32_09895, A0A7X5LLD3)
  uroporphyrinogen III + 2 S-adenosyl-L-methionine = precorrin-2 + 2 S-adenosyl-L-homocysteine + H(+) [RHEA:32459]
  precorrin-2 + NAD(+) = sirohydrochlorin + NADH + 2 H(+) [RHEA:15613]
  siroheme + 2 H(+) = sirohydrochlorin + Fe(2+) [RHEA:24360]

Not placed at a step:
Other members. Genes: GTH32_03620 (A0A7X5LJ70)

Pathway: adenosylcobalamin biosynthesis (cofactor biosynthesis) in Alteromonas profundi.
